Galactose metabolism - Candidatus Lokiarchaeum ossiferum
KEGG pathway lob00052
Organism: Candidatus Lokiarchaeum ossiferum (Prokaryotes > Archaea > Promethearchaeota > Lokiarchaeum)
Derived from the reference map by orthology, which does not show that the pathway is active here.
Class: Metabolism > Carbohydrate metabolism

Galactose degradation, Leloir pathway, galactose => alpha-D-glucose-1P (module M00632, complete in this genome):
Step 1: D-Galactose <=> alpha-D-Galactose (R10619, EC 5.1.3.3). Catalysed by aldose 1-epimerase: NEF87_005007.
Step 2: alpha-D-Galactose => alpha-D-Galactose 1-phosphate. ATP + alpha-D-Galactose <=> ADP + alpha-D-Galactose 1-phosphate (R01092, EC 2.7.1.6). Catalysed by galactokinase: NEF87_002181.
Step 3: alpha-D-Galactose 1-phosphate + UDP-glucose <=> UDP-alpha-D-galactose + D-Glucose 1-phosphate. UDP-glucose + alpha-D-Galactose 1-phosphate <=> D-Glucose 1-phosphate + UDP-alpha-D-galactose (R00955, EC 2.7.7.12). Catalysed by UDPglucose--hexose-1-phosphate uridylyltransferase: NEF87_002397.
Step 4: UDP-alpha-D-galactose <=> UDP-glucose. UDP-glucose <=> UDP-alpha-D-galactose (R00291, EC 5.1.3.2). Catalysed by UDP-glucose 4-epimerase: NEF87_004450, NEF87_004271.

Further reactions:
  UDP-alpha-D-galactose <=> UDP-alpha-D-galactofuranose (R00505, EC 5.4.99.9). Catalysed by UDP-galactopyranose mutase: NEF87_004270.
  D-Tagatose 6-phosphate <=> D-Tagatose 1,6-bisphosphate. D-Tagatose 6-phosphate + ATP <=> D-Tagatose 1,6-bisphosphate + ADP (R03236, EC 2.7.1.11). Catalysed by ATP-dependent phosphofructokinase / diphosphate-dependent phosphofructokinase: NEF87_002428.
  Lactose => alpha-D-Glucose + D-Galactose. Lactose + H2O <=> alpha-D-Glucose + D-Galactose (R01678, EC 3.2.1.23). Catalysed by beta-galactosidase: NEF87_002912.
  Galactan => D-Galactose. Galactan + H2O <=> D-Galactose + Galactan (R01105, EC 3.2.1.23). Catalysed by beta-galactosidase: NEF87_002912; beta-galactosidase: NEF87_003474.
  alpha-D-Galactosyl-(1->3)-1D-myo-inositol <=> D-Galactose + myo-Inositol. alpha-D-Galactosyl-(1->3)-1D-myo-inositol + H2O <=> myo-Inositol + D-Galactose (R01194, EC 3.2.1.22). Catalysed by alpha-galactosidase: NEF87_003718.
  Raffinose => Sucrose. Raffinose + H2O <=> D-Galactose + Sucrose (R01103, EC 3.2.1.22). Catalysed by alpha-galactosidase: NEF87_003718.
  Sucrose => D-Glucose + D-Fructose. Sucrose + H2O <=> D-Fructose + D-Glucose (R00801, EC 3.2.1.10). Catalysed by oligo-1,6-glucosidase: NEF87_003415.
  Melibiose => D-Galactose + D-Glucose. Melibiose + H2O <=> D-Galactose + D-Glucose (R01101, EC 3.2.1.22). Catalysed by alpha-galactosidase: NEF87_003718.
  Stachyose => D-Galactose + Raffinose. Stachyose + H2O <=> Raffinose + D-Galactose (R03634, EC 3.2.1.22). Catalysed by alpha-galactosidase: NEF87_003718.
  D-Gal alpha 1->6D-Gal alpha 1->6D-Glucose => Melibiose + D-Galactose. D-Gal alpha 1->6D-Gal alpha 1->6D-Glucose + H2O <=> D-Galactose + Melibiose (R05549, EC 3.2.1.22). Catalysed by alpha-galactosidase: NEF87_003718.
  D-Glucose 1-phosphate <=> alpha-D-Glucose 6-phosphate (R00959, EC 5.4.2.2). Catalysed by phosphomannomutase / phosphoglucomutase: NEF87_004644, NEF87_004030.
  3-beta-D-Galactosyl-sn-glycerol <=> Glycerol + D-Galactose. 3-beta-D-Galactosyl-sn-glycerol + H2O <=> D-Galactose + Glycerol (R01104, EC 3.2.1.22). Catalysed by alpha-galactosidase: NEF87_003718.
  Epimelibiose <=> D-Mannose + D-Galactose. Epimelibiose + H2O <=> D-Mannose + D-Galactose (R01329, EC 3.2.1.22). Catalysed by alpha-galactosidase: NEF87_003718.
  Melibiitol <=> D-Sorbitol + D-Galactose. Melibiitol + H2O <=> D-Sorbitol + D-Galactose (R02926, EC 3.2.1.22). Catalysed by alpha-galactosidase: NEF87_003718.

Modules complete in this genome:
  Galactose degradation, Leloir pathway, galactose => alpha-D-glucose-1P (M00632)
  UDP-Gal biosynthesis, Gal => UDP-Gal (M00554)
  UDP-Galf biosynthesis, UDP-Glc => UDP-Galf (M01004)
